Organism: Arabidopsis lyrata
Source: PlantRegMap
Method: promoter scan with the factor's binding motif, no further support

Genes with the motif in their promoter (495):
925196, 343582, 483120, 472333, 931432, 924364, 492090, 920886, 344590, 485697, 489749, 317933, 905145, 311624, 940104, 485414, 912289, 492580, 482732, 921185, 943218, 950541, 488432, 484738, 899187,
472892, 950114, 482072, 473807, 909062, 934047, 921865, 936279, 931419, 930932, 944125, 354618, 939090, 492161, 321593, 480644, 931085, 491487, 917565, 478494, 893998, 476247, 490589, 944394, 492857,
912837, 948048, 934635, 494829, 923590, 338250, 486620, 335545, 333426, 484021, 935420, 344393, 484349, 945599, 482088, 354795, 935233, 939096, 483845, 476163, 490313, 359032, 472601, 924354, 952615,
927592, 490266, 348782, 950989, 493497, 333980, 481404, 489795, 484619, 480722, 493822, 335636, 488833, 890923, 494297, 313871, 494350, 480999, 920538, 946905, 921415, 951844, 476812, 889155, 486090,
936809, 481887, 485925, 945453, 936302, 490095, 491050, 488841, 906742, 927990, 486333, 929119, 938186, 911640, 496464, 485240, 481721, 477488, 948538, 895753, 927404, 944399, 952252, 475419, 928004,
471741, 945124, 485150, 927178, 490695, 485775, 324460, 470704, 488128, 948115, 352947, 932926, 330989, 475192, 489110, 478314, 470362, 470966, 343397, 344050, 482729, 494926, 935435, 907155, 490588,
349076, 927120, 494218, 472085, 926093, 473621, 480676, 478343, 892672, 490732, 887637, 921665, 931448, 932640, 475991, 472978, 935348, 488150, 941908, 923914, 475071, 333554, 915313, 479742, 352548,
356912, 899865, 341904, 945230, 472551, 476926, 950652, 936933, 935056, 952635, 920497, 933650, 936693, 333370, 471840, 898237, 470142, 929158, 929488, 937568, 478491, 487492, 358793, 332986, 922273,
326904, 937458, 940380, 489157, 894085, 952437, 951560, 909949, 312416, 902183, 918941, 476888, 480427, 949137, 315321, 493378, 359421, 946934, 471987, 944324, 949711, 338701, 918053, 916900, 939278,
912582, 472549, 931218, 949296, 480956, 950547, 489954, 473896, 924612, 949937, 897210, 493357, 906038, 490246, 492590, 901651, 933609, 487852, 892225, 495211, 913806, 480913, 950092, 921296, 920600,
480040, 910750, 897300, 920166, 947898, 332580, 333932, 924152, 931157, 475423, 912699, 319763, 351977, 932059, 890556, 321431, 941393, 950321, 481582, 915129, 941921, 359227, 935559, 889734, 891028,
484335, 952206, 476813, 319176, 929965, 932315, 314930, 479252, 491970, 907577, 948062, 470432, 923042, 920137, 952061, 887362, 478218, 921302, 903463, 342884, 931152, 929976, 943075, 479415, 897581,
471748, 914030, 921122, 335552, 928707, 899744, 495609, 471499, 487402, 887873, 481185, 326105, 471497, 473640, 483556, 893320, 474140, 326229, 949594, 895103, 950941, 496884, 939738, 937743, 497083,
919306, 484997, 949061, 472974, 931413, 483963, 478219, 900077, 932170, 931551, 931236, 478456, 474997, 483279, 490462, 341402, 943396, 946907, 471894, 949560, 946648, 950373, 496476, 478305, 333231,
910348, 489650, 946154, 937725, 472226, 950184, 356158, 471045, 491757, 489007, 318899, 488958, 470113, 492076, 491980, 475260, 484547, 915426, 907121, 496492, 492389, 475298, 913552, 935149, 949233,
945676, 496726, 932867, 929436, 932176, 931281, 485242, 951957, 939402, 949683, 910480, 476875, 922597, 931123, 950279, 473114, 358487, 477817, 320730, 913428, 475258, 917024, 935057, 341139, 312611,
495855, 920896, 942367, 491170, 950287, 489120, 928829, 488566, 939822, 484356, 487579, 483444, 488650, 938912, 489818, 472044, 330295, 479245, 949648, 488960, 488911, 931163, 910676, 470535, 338397,
930973, 484907, 312521, 325618, 933062, 887424, 482294, 942396, 952505, 906919, 312054, 906020, 945048, 492636, 496333, 481908, 926767, 496370, 922550, 942827, 941624, 492637, 497314, 493438, 479127,
947766, 894136, 938476, 904390, 935295, 497036, 921378, 915188, 932673, 950022, 491040, 938606, 891372, 945987, 475014, 496395, 934284, 923591, 925641, 482173, 949407, 891375, 472536, 473681, 950444,
478681, 312791, 930701, 948844, 491006, 480602, 944190, 484572, 484882, 490604, 485224, 488567, 474180, 920607, 483871, 948818, 482477, 485308, 485811, 470396

Regulon: 478645 targets
